Pectin degradation in Pengzhenrongella sicca

Class: Glycan metabolism. Proteins placed by automatic annotation (unreviewed entries).

Sub-pathway: 2-dehydro-3-deoxy-D-gluconate from pectin
Step 4 of 5: 5-dehydro-4-deoxy-D-glucuronate isomerase (EC 5.3.1.17). Genes: kduI (J4E96_18220, A0A8A4ZCV7)
  5-dehydro-4-deoxy-D-glucuronate = 3-deoxy-D-glycero-2,5-hexodiulosonate [RHEA:23896]
